# Inositol phosphate metabolism - Leminorella grimontii
KEGG pathway lgb00562
Organism: Leminorella grimontii (Prokaryotes > Bacteria > Enterobacteria > Leminorella)
Genes are placed on KEGG's reference pathway by orthology. The organism may not use every step.
Only part of this genome's gene assignments is listed here.
Class: Metabolism > Carbohydrate metabolism

Reactions:
- 1D-myo-Inositol 3-phosphate => myo-Inositol. 1D-myo-Inositol 3-phosphate + H2O <=> myo-Inositol + Orthophosphate (R01187, EC 3.1.3.25). Catalysed by myo-inositol-1(or 4)-monophosphatase: suhB (V8L73_04560).
- Inositol 1-phosphate => myo-Inositol. Inositol 1-phosphate + H2O <=> myo-Inositol + Orthophosphate (R01185, EC 3.1.3.25). Catalysed by myo-inositol-1(or 4)-monophosphatase: suhB.
- Glycerone phosphate => D-Glyceraldehyde 3-phosphate. D-Glyceraldehyde 3-phosphate <=> Glycerone phosphate (R01015, EC 5.3.1.1). Catalysed by triosephosphate isomerase (TIM): tpiA (V8L73_01325).
- myo-Inositol 4-phosphate => myo-Inositol. myo-Inositol 4-phosphate + H2O <=> myo-Inositol + Orthophosphate (R01186, EC 3.1.3.25). Catalysed by myo-inositol-1(or 4)-monophosphatase: suhB.
